Organism: Chryseobacterium wanjuense. Proteins placed by automatic annotation (unreviewed entries).

Sub-pathway: phenylpyruvate from prephenate
Step 1 of 1: prephenate dehydratase (EC 4.2.1.51); chorismate mutase (EC 5.4.99.5). Genes: SAMN05421841_2112 (A0A1I0QSX2)
  prephenate + H(+) = 3-phenylpyruvate + CO2 + H2O [RHEA:21648]
  chorismate = prephenate [RHEA:13897]

Pathway: L-phenylalanine biosynthesis (amino-acid biosynthesis) in Chryseobacterium wanjuense.
